Organism: Nocardia nova SH22a. Proteins placed by automatic annotation (unreviewed entries).

Other members. Genes: NONO_c01570 (W5T712)

Pathway: cell wall polysaccharide biosynthesis (cell wall biogenesis) in Nocardia nova SH22a.
